Organism: Listeria welshimeri serovar 6b str. SLCC5334. Proteins placed by automatic annotation (unreviewed entries).

Sub-pathway: L-tryptophan from chorismate
Step 1 of 5: anthranilate synthase (EC 4.1.3.27). Genes: trpE (lwe1649, A0AJ85)
  chorismate + L-glutamine = anthranilate + pyruvate + L-glutamate + H(+) [RHEA:21732]

Pathway: L-tryptophan biosynthesis (amino-acid biosynthesis) in Listeria welshimeri serovar 6b str. SLCC5334.
